# Benzoate degradation - Acidihalobacter aeolianus
KEGG pathway aaeo00362
Organism: Acidihalobacter aeolianus (Prokaryotes > Bacteria > other Gammaproteobacteria > Acidihalobacter)
Derived from the reference map by orthology, which does not show that the pathway is active here.
Class: Metabolism > Xenobiotics biodegradation and metabolism

## Reactions
2-Oxo-2,3-dihydrofuran-5-acetate => 3-Oxoadipate. 2-Oxo-2,3-dihydrofuran-5-acetate + H2O <=> 3-Oxoadipate (R02991, EC 3.1.1.24). Catalysed by 3-oxoadipate enol-lactonase: BJI67_06675.
Cyclohexane-1-carboxylate => trans-4-Hydroxycyclohexanecarboxylate. Cyclohexane-1-carboxylate + 2 Reduced ferredoxin + Oxygen + 2 H+ <=> trans-4-Hydroxycyclohexanecarboxylate + 2 Oxidized ferredoxin + H2O (R13327, EC 1.14.15.40). Catalysed by ferredoxin, 2Fe-2S: BJI67_07170.
